cinnamate esters biosynthesis

Organism: Hordeum vulgare subsp. vulgare
Source: BarleyCyc enzyme list, placed on PMN pathways by enzyme name (computationally predicted pathway/genome database)

Steps:
1. UDP-α-D-glucose + trans-cinnamate => UDP + trans-cinnamoyl-β-D-glucoside (EC 2.4.1.177; CINNAMATE-GLUCOSYLTRANSFERASE-RXN)
   enzyme: trans-cinnamate glucosyltransferase, encoded by HORVU.MOREX.r3.4HG0397310, HORVU.MOREX.r3.5HG0510510, HORVU.MOREX.r3.5HG0518060, HORVU.MOREX.r3.5HG0518070, HORVU.MOREX.r3.7HG0663550, HORVU.MOREX.r3.7HG0715170, HORVU.MOREX.r3.1HG0084370, HORVU.MOREX.r3.1HG0065820, HORVU.MOREX.r3.1HG0067910

Genes (9): HORVU.MOREX.r3.4HG0397310, HORVU.MOREX.r3.5HG0510510, HORVU.MOREX.r3.5HG0518060, HORVU.MOREX.r3.5HG0518070, HORVU.MOREX.r3.7HG0663550, HORVU.MOREX.r3.7HG0715170, HORVU.MOREX.r3.1HG0084370, HORVU.MOREX.r3.1HG0065820, HORVU.MOREX.r3.1HG0067910

Identifier: PWY-5968
Pathway class: Cinnamate Biosynthesis
Evidence in the reference record: computational

Summary (from the reference record of this pathway):
Fragaria x ananassa fruits accumulate cinnamoyl glucose esters during fruit ripening. These esters may be the precursors of the extensive secondary metabolites that contribute to aroma and flavor of the fully ripe fruits. These glucosides either serves as storage compounds, activated intermediates or as bioactive defense compounds [PMID 17323078]. In Vanilla planifolia cultures, the induction of UDP-glc;trans cinnamic acid glucosyl-transferase happens after 24 hours after being elicited with kinetin [PMID 16668858]. trans-cinnamoyl-β-D-glucoside is an intermediate in the chlorogenic acid biosynthesis of Ipomoea batatas [PMID 6231280].
